Organism: Chenopodium quinoa
Source: MapMan bin assignment (PLAZA 5.0)

Component LHCa1 (2):
LOC110735177, LOC110738975

Component LHCa2 (2):
AUR62040205, LOC110705508

Component LHCa3 (2):
- LOC110699013 (photosystem I chlorophyll a/b-binding protein 3-1, chloroplastic-like)
- LOC110719798 (photosystem I chlorophyll a/b-binding protein 3-1, chloroplastic)

Component LHCa4 (2):
LOC110700609, LOC110726440

Component LHCa5 (2):
- AUR62020348
- AUR62015875

Component LHCa6 (2):
- LOC110721821 (photosystem I chlorophyll a/b-binding protein 6, chloroplastic-like)
- LOC110715809 (photosystem I chlorophyll a/b-binding protein 6, chloroplastic-like)

MapMan bin: Photosynthesis > photophosphorylation > photosystem I > LHC-I complex
Identifier: 1.1.4.1
Parent bin: Photosynthesis > photophosphorylation > photosystem I
Child terms with annotated genes: Photosynthesis > photophosphorylation > photosystem I > LHC-I complex > component LHCa1 (2); Photosynthesis > photophosphorylation > photosystem I > LHC-I complex > component LHCa2 (2); Photosynthesis > photophosphorylation > photosystem I > LHC-I complex > component LHCa3 (2); Photosynthesis > photophosphorylation > photosystem I > LHC-I complex > component LHCa4 (2); Photosynthesis > photophosphorylation > photosystem I > LHC-I complex > component LHCa5 (2); Photosynthesis > photophosphorylation > photosystem I > LHC-I complex > component LHCa6 (2)
